Chromatin organisation > nucleosome remodeling > other chromatin remodeling activities
Asparagus officinalis, MapMan bin assignment (PLAZA 5.0)

Identifier: 12.4.8
Parent bin: Chromatin organisation > nucleosome remodeling
Child terms with annotated genes: Chromatin organisation > nucleosome remodeling > other chromatin remodeling activities > Rad54-like group (2); Chromatin organisation > nucleosome remodeling > other chromatin remodeling activities > SSO1653-like group (6); Chromatin organisation > nucleosome remodeling > other chromatin remodeling activities > Rad5/16-like group (6); Chromatin organisation > nucleosome remodeling > other chromatin remodeling activities > SMARCAL1-like group (2)

Chromatin organisation > nucleosome remodeling > other chromatin remodeling activities > Rad54-like group (2):
- evm.TU.AsparagusV1_06.1841.V1.1
- evm.TU.AsparagusV1_04.301.V1.1

Chromatin organisation > nucleosome remodeling > other chromatin remodeling activities > SSO1653-like group (6):
- evm.TU.AsparagusV1_07.680.V1.1
- evm.TU.AsparagusV1_09.1454.V1.1
- evm.TU.AsparagusV1_10.568.V1.1
- evm.TU.AsparagusV1_07.1623.V1.1
- evm.TU.AsparagusV1_03.1133.V1.1
- evm.TU.AsparagusV1_05.1561.V1.1

Chromatin organisation > nucleosome remodeling > other chromatin remodeling activities > Rad5/16-like group (6):
evm.TU.AsparagusV1_03.1175.V1.1 evm.TU.AsparagusV1_03.2207.V1.1 evm.TU.AsparagusV1_04.1812.V1.1 evm.TU.AsparagusV1_07.1907.V1.1 evm.TU.AsparagusV1_09.1106.V1.1 evm.TU.AsparagusV1_10.1458.V1.1

Chromatin organisation > nucleosome remodeling > other chromatin remodeling activities > SMARCAL1-like group (2):
- evm.TU.AsparagusV1_07.1171.V1.1
- evm.TU.AsparagusV1_08.1410.V1.1
